Organism: Phyllostachys heterocycla
Source: PlantRegMap (part 2 of 3)
Method: promoter scan with the factor's binding motif, no further support

Genes with the motif in their promoter, continued:
PH01000509G0960, PH01000510G0070, PH01000511G0680, PH01000511G0750, PH01000511G0790, PH01000512G0460, PH01000512G0590, PH01000513G0120, PH01000513G0380, PH01000513G0510, PH01000514G0520, PH01000515G0330, PH01000516G0010, PH01000520G0140, PH01000520G0450, PH01000521G0550, PH01000523G0590, PH01000524G0510, PH01000524G0570, PH01000524G0690, PH01000524G0850, PH01000526G0430, PH01000527G0070, PH01000527G0550, PH01000528G0510,
PH01000529G0260, PH01000529G0560, PH01000530G0450, PH01000530G0600, PH01000530G0690, PH01000530G0830, PH01000530G0880, PH01000531G0070, PH01000531G0900, PH01000531G1010, PH01000532G0950, PH01000533G0230, PH01000533G0950, PH01000534G0230, PH01000534G0360, PH01000534G0530, PH01000535G0090, PH01000536G0430, PH01000537G0710, PH01000538G0250, PH01000539G0390, PH01000542G0140, PH01000542G0300, PH01000542G0390, PH01000542G0540,
PH01000543G0010, PH01000543G0180, PH01000544G0840, PH01000546G0830, PH01000547G0650, PH01000548G0080, PH01000548G0160, PH01000548G0300, PH01000548G0610, PH01000549G0590, PH01000551G0190, PH01000552G0300, PH01000552G0430, PH01000552G0650, PH01000553G0230, PH01000554G0460, PH01000555G0490, PH01000556G0040, PH01000556G0420, PH01000556G0440, PH01000556G0480, PH01000556G0550, PH01000557G0680, PH01000558G0490, PH01000559G0030,
PH01000560G0860, PH01000561G0140, PH01000561G0620, PH01000562G0630, PH01000567G0300, PH01000567G0350, PH01000568G0640, PH01000569G0160, PH01000569G0510, PH01000570G0010, PH01000570G0210, PH01000570G0290, PH01000570G0480, PH01000571G0460, PH01000572G0530, PH01000573G0640, PH01000573G0670, PH01000574G0340, PH01000575G0180, PH01000576G0260, PH01000577G0140, PH01000578G0050, PH01000578G0460, PH01000579G0490, PH01000580G0700,
PH01000580G0830, PH01000581G0080, PH01000581G0290, PH01000581G0310, PH01000581G0390, PH01000581G0530, PH01000581G0690, PH01000581G0840, PH01000581G0860, PH01000583G0620, PH01000583G0630, PH01000585G0220, PH01000585G0730, PH01000588G0480, PH01000589G0920, PH01000591G0800, PH01000591G0890, PH01000595G0520, PH01000596G0120, PH01000596G0130, PH01000596G0140, PH01000597G0630, PH01000598G0150, PH01000598G0290, PH01000598G0540,
PH01000598G0790, PH01000599G0590, PH01000599G0790, PH01000600G0490, PH01000601G0200, PH01000601G0610, PH01000603G0050, PH01000603G0160, PH01000603G0510, PH01000603G0830, PH01000603G0840, PH01000604G0230, PH01000604G0250, PH01000604G0660, PH01000604G0700, PH01000605G0330, PH01000605G0690, PH01000606G0060, PH01000606G0130, PH01000606G0430, PH01000606G0560, PH01000606G0670, PH01000606G0900, PH01000607G0640, PH01000607G0650,
PH01000607G0660, PH01000608G0290, PH01000608G0540, PH01000608G0850, PH01000609G0250, PH01000611G0520, PH01000612G0780, PH01000613G0500, PH01000614G0220, PH01000615G0250, PH01000616G0260, PH01000616G0290, PH01000617G0160, PH01000617G0920, PH01000618G0330, PH01000618G0420, PH01000618G0620, PH01000619G0010, PH01000619G0760, PH01000619G0900, PH01000620G0190, PH01000620G0200, PH01000620G0210, PH01000620G0350, PH01000622G0370,
PH01000622G0380, PH01000622G0570, PH01000622G0600, PH01000622G0630, PH01000622G0720, PH01000623G0180, PH01000623G0490, PH01000623G0800, PH01000624G0340, PH01000625G0050, PH01000625G0510, PH01000625G0660, PH01000627G0650, PH01000628G0660, PH01000629G0150, PH01000630G0120, PH01000630G0150, PH01000630G0170, PH01000630G0420, PH01000631G0590, PH01000632G0250, PH01000632G0280, PH01000632G0450, PH01000633G0070, PH01000633G0240,
PH01000634G0370, PH01000635G0540, PH01000636G0080, PH01000636G0110, PH01000636G0290, PH01000638G0040, PH01000639G0270, PH01000639G0480, PH01000639G0490, PH01000639G0680, PH01000641G0480, PH01000641G0630, PH01000642G0070, PH01000642G0140, PH01000642G0360, PH01000642G0590, PH01000643G0470, PH01000644G0030, PH01000644G0540, PH01000645G0040, PH01000645G0150, PH01000646G0640, PH01000648G0190, PH01000648G0220, PH01000648G0310,
PH01000649G0100, PH01000649G0680, PH01000650G0550, PH01000652G0510, PH01000652G0570, PH01000653G0020, PH01000653G0420, PH01000653G0680, PH01000653G0700, PH01000654G0080, PH01000656G0090, PH01000656G0670, PH01000657G0120, PH01000658G0140, PH01000659G0050, PH01000661G0770, PH01000662G0460, PH01000662G0550, PH01000663G0100, PH01000663G0330, PH01000663G0370, PH01000663G0570, PH01000664G0200, PH01000664G0270, PH01000664G0290,
PH01000664G0320, PH01000664G0450, PH01000665G0180, PH01000665G0750, PH01000665G0870, PH01000666G0660, PH01000666G0700, PH01000666G0920, PH01000667G0420, PH01000668G0390, PH01000668G0720, PH01000670G0130, PH01000670G0190, PH01000672G0020, PH01000672G0180, PH01000672G0550, PH01000674G0270, PH01000674G0550, PH01000674G0650, PH01000678G0770, PH01000679G0010, PH01000679G0100, PH01000679G0160, PH01000679G0200, PH01000679G0210,
PH01000680G0400, PH01000680G0620, PH01000680G0730, PH01000681G0300, PH01000683G0330, PH01000685G0780, PH01000686G0330, PH01000695G0240, PH01000697G0530, PH01000698G0140, PH01000698G0410, PH01000699G0280, PH01000701G0250, PH01000701G0650, PH01000703G0260, PH01000703G0460, PH01000703G0500, PH01000703G0630, PH01000704G0310, PH01000705G0380, PH01000705G0540, PH01000705G0730, PH01000706G0030, PH01000707G0390, PH01000707G0640,
PH01000707G0870, PH01000708G0150, PH01000708G0230, PH01000708G0620, PH01000708G0760, PH01000709G0130, PH01000710G0110, PH01000710G0360, PH01000710G0710, PH01000711G0270, PH01000712G0320, PH01000712G0450, PH01000714G0020, PH01000714G0630, PH01000716G0020, PH01000716G0080, PH01000716G0130, PH01000716G0290, PH01000716G0430, PH01000716G0510, PH01000717G0740, PH01000718G0100, PH01000718G0330, PH01000720G0310, PH01000720G0570,
PH01000721G0150, PH01000721G0520, PH01000722G0520, PH01000724G0300, PH01000724G0490, PH01000724G0520, PH01000724G0610, PH01000725G0030, PH01000725G0500, PH01000726G0350, PH01000727G0010, PH01000728G0150, PH01000728G0320, PH01000729G0350, PH01000730G0170, PH01000732G0580, PH01000732G0650, PH01000733G0140, PH01000733G0350, PH01000733G0570, PH01000734G0450, PH01000735G0620, PH01000737G0530, PH01000737G0540, PH01000738G0120,
PH01000742G0510, PH01000742G0540, PH01000743G0090, PH01000743G0550, PH01000743G0660, PH01000744G0670, PH01000746G0310, PH01000747G0440, PH01000748G0450, PH01000748G0700, PH01000749G0610, PH01000750G0200, PH01000750G0380, PH01000750G0750, PH01000751G0100, PH01000751G0410, PH01000751G0750, PH01000752G0420, PH01000753G0680, PH01000754G0020, PH01000754G0430, PH01000754G0680, PH01000754G0710, PH01000755G0170, PH01000755G0580,
PH01000757G0280, PH01000757G0490, PH01000757G0560, PH01000759G0160, PH01000761G0580, PH01000762G0560, PH01000764G0290, PH01000765G0580, PH01000765G0700, PH01000765G0720, PH01000768G0310, PH01000769G0600, PH01000770G0050, PH01000770G0710, PH01000771G0500, PH01000774G0650, PH01000775G0170, PH01000775G0210, PH01000775G0260, PH01000775G0560, PH01000775G0830, PH01000775G0840, PH01000777G0280, PH01000778G0010, PH01000778G0220,
PH01000778G0350, PH01000779G0210, PH01000779G0290, PH01000779G0540, PH01000780G0630, PH01000781G0250, PH01000781G0490, PH01000781G0600, PH01000781G0620, PH01000783G0380, PH01000783G0660, PH01000784G0210, PH01000784G0510, PH01000784G0570, PH01000784G0830, PH01000787G0750, PH01000787G0760, PH01000788G0270, PH01000788G0540, PH01000788G0590, PH01000788G0630, PH01000789G0150, PH01000789G0320, PH01000789G0720, PH01000791G0180,
PH01000795G0130, PH01000795G0340, PH01000796G0390, PH01000797G0130, PH01000797G0560, PH01000799G0100, PH01000799G0130, PH01000800G0330, PH01000800G0350, PH01000801G0460, PH01000802G0220, PH01000803G0110, PH01000803G0130, PH01000804G0260, PH01000804G0400, PH01000804G0640, PH01000807G0350, PH01000809G0020, PH01000809G0200, PH01000810G0380, PH01000810G0580, PH01000810G0630, PH01000811G0300, PH01000811G0740, PH01000812G0730,
PH01000814G0540, PH01000814G0570, PH01000817G0300, PH01000817G0470, PH01000818G0140, PH01000818G0220, PH01000818G0250, PH01000819G0640, PH01000820G0220, PH01000822G0110, PH01000822G0360, PH01000822G0550, PH01000823G0440, PH01000823G0570, PH01000823G0660, PH01000823G0810, PH01000824G0500, PH01000825G0150, PH01000825G0250, PH01000825G0330, PH01000825G0380, PH01000826G0550, PH01000826G0610, PH01000826G0750, PH01000829G0510,
PH01000834G0790, PH01000836G0720, PH01000840G0130, PH01000841G0370, PH01000841G0430, PH01000841G0660, PH01000842G0310, PH01000844G0440, PH01000845G0180, PH01000845G0200, PH01000845G0230, PH01000845G0610, PH01000846G0140, PH01000846G0470, PH01000846G0640, PH01000847G0680, PH01000852G0030, PH01000852G0280, PH01000852G0750, PH01000853G0250, PH01000853G0340, PH01000855G0180, PH01000855G0230, PH01000855G0460, PH01000856G0080,
PH01000856G0550, PH01000857G0500, PH01000857G0540, PH01000860G0470, PH01000860G0480, PH01000860G0570, PH01000861G0140, PH01000862G0210, PH01000862G0270, PH01000863G0580, PH01000866G0040, PH01000867G0210, PH01000868G0050, PH01000868G0410, PH01000868G0480, PH01000868G0500, PH01000870G0220, PH01000875G0300, PH01000877G0240, PH01000877G0280, PH01000878G0400, PH01000880G0580, PH01000881G0330, PH01000881G0600, PH01000882G0090,
PH01000882G0420, PH01000883G0140, PH01000883G0620, PH01000884G0270, PH01000885G0190, PH01000886G0120, PH01000887G0040, PH01000890G0270, PH01000890G0730, PH01000890G0740, PH01000890G0760, PH01000890G0770, PH01000890G0830, PH01000891G0010, PH01000891G0430, PH01000892G0250, PH01000892G0410, PH01000896G0440, PH01000897G0080, PH01000897G0190, PH01000898G0250, PH01000898G0650, PH01000899G0100, PH01000901G0490, PH01000901G0540,
PH01000901G0570, PH01000905G0290, PH01000906G0290, PH01000907G0490, PH01000909G0210, PH01000910G0290, PH01000910G0650, PH01000910G0680, PH01000912G0430, PH01000913G0050, PH01000913G0280, PH01000914G0240, PH01000914G0580, PH01000915G0450, PH01000915G0510, PH01000915G0680, PH01000915G0690, PH01000916G0360, PH01000916G0410, PH01000917G0270, PH01000917G0300, PH01000918G0050, PH01000918G0060, PH01000918G0710, PH01000924G0440,
PH01000924G0710, PH01000926G0020, PH01000926G0330, PH01000926G0380, PH01000929G0560, PH01000930G0400, PH01000931G0410, PH01000932G0270, PH01000932G0720, PH01000933G0250, PH01000933G0440, PH01000935G0080, PH01000935G0680, PH01000935G0770, PH01000936G0480, PH01000938G0330, PH01000939G0370, PH01000940G0040, PH01000940G0480, PH01000941G0100, PH01000941G0110, PH01000941G0590, PH01000942G0010, PH01000942G0280, PH01000944G0100,
PH01000944G0250, PH01000944G0490, PH01000945G0280, PH01000945G0570, PH01000946G0220, PH01000946G0230, PH01000946G0260, PH01000946G0270, PH01000947G0360, PH01000949G0510, PH01000949G0540, PH01000952G0590, PH01000954G0280, PH01000955G0430, PH01000955G0570, PH01000956G0230, PH01000957G0060, PH01000957G0400, PH01000957G0670, PH01000963G0520, PH01000964G0160, PH01000966G0060, PH01000968G0050, PH01000968G0220, PH01000968G0370,
PH01000969G0340, PH01000970G0380, PH01000971G0240, PH01000972G0290, PH01000972G0320, PH01000974G0440, PH01000974G0590, PH01000975G0030, PH01000975G0190, PH01000978G0400, PH01000978G0660, PH01000980G0220, PH01000980G0570, PH01000981G0170, PH01000982G0590, PH01000983G0230, PH01000985G0360, PH01000985G0370, PH01000985G0390, PH01000985G0550, PH01000988G0370, PH01000989G0450, PH01000991G0440, PH01000992G0190, PH01000993G0280,
PH01000994G0360, PH01000994G0510, PH01000995G0220, PH01000995G0600, PH01000996G0330, PH01000997G0160, PH01000997G0250, PH01000997G0470, PH01000999G0480, PH01001000G0160, PH01001001G0170, PH01001001G0190, PH01001003G0160, PH01001004G0040, PH01001004G0410, PH01001005G0670, PH01001006G0260, PH01001006G0470, PH01001006G0590, PH01001007G0480, PH01001010G0220, PH01001011G0070, PH01001012G0050, PH01001016G0360, PH01001016G0490,
PH01001018G0390, PH01001019G0530, PH01001020G0340, PH01001023G0040, PH01001024G0420, PH01001025G0470, PH01001026G0720, PH01001027G0140, PH01001028G0030, PH01001028G0080, PH01001030G0310, PH01001031G0310, PH01001032G0080, PH01001032G0100, PH01001032G0370, PH01001033G0070, PH01001033G0230, PH01001036G0150, PH01001037G0390, PH01001038G0160, PH01001038G0480, PH01001038G0490, PH01001038G0550, PH01001042G0370, PH01001042G0380,
PH01001042G0390, PH01001042G0430, PH01001042G0500, PH01001044G0070, PH01001046G0310, PH01001047G0100, PH01001048G0540, PH01001050G0360, PH01001053G0070, PH01001053G0240, PH01001054G0640, PH01001055G0450, PH01001055G0540, PH01001056G0180, PH01001056G0300, PH01001056G0530, PH01001058G0350, PH01001058G0510, PH01001058G0590, PH01001060G0120, PH01001060G0220, PH01001060G0310, PH01001064G0640, PH01001065G0270, PH01001066G0400,
PH01001070G0010, PH01001071G0280, PH01001075G0390, PH01001075G0530, PH01001076G0530, PH01001080G0120, PH01001080G0230, PH01001081G0360, PH01001082G0250, PH01001083G0050, PH01001083G0060, PH01001083G0430, PH01001086G0140, PH01001086G0240, PH01001088G0490, PH01001088G0510, PH01001092G0280, PH01001092G0350, PH01001094G0220, PH01001094G0540, PH01001096G0350, PH01001098G0250, PH01001098G0440, PH01001100G0140, PH01001100G0170,
PH01001101G0120, PH01001102G0170, PH01001103G0240, PH01001104G0260, PH01001104G0450, PH01001105G0210, PH01001106G0060, PH01001108G0520, PH01001109G0280, PH01001109G0290, PH01001109G0630, PH01001110G0400, PH01001112G0050, PH01001113G0010, PH01001113G0110, PH01001114G0100, PH01001116G0330, PH01001116G0500, PH01001117G0090, PH01001117G0120, PH01001117G0450, PH01001118G0310, PH01001119G0310, PH01001120G0120, PH01001120G0290,
PH01001120G0450, PH01001122G0130, PH01001123G0060, PH01001123G0290, PH01001123G0500, PH01001125G0390, PH01001125G0500, PH01001127G0180, PH01001128G0510, PH01001129G0060, PH01001131G0150, PH01001135G0160, PH01001135G0280, PH01001137G0460, PH01001141G0430, PH01001142G0170, PH01001142G0280, PH01001143G0430, PH01001144G0050, PH01001146G0220, PH01001146G0270, PH01001152G0430, PH01001153G0030, PH01001153G0050, PH01001154G0250,
PH01001154G0260, PH01001155G0070, PH01001155G0480, PH01001157G0020, PH01001159G0070, PH01001159G0170, PH01001159G0360, PH01001160G0450, PH01001162G0250, PH01001162G0350, PH01001163G0160, PH01001163G0190, PH01001163G0450, PH01001164G0590, PH01001166G0090, PH01001168G0540, PH01001169G0110, PH01001169G0660, PH01001169G0670, PH01001170G0270, PH01001170G0330, PH01001174G0220, PH01001175G0210, PH01001176G0150, PH01001181G0020,
PH01001183G0420, PH01001184G0170, PH01001184G0450, PH01001184G0580, PH01001186G0310, PH01001191G0150, PH01001191G0420, PH01001191G0550, PH01001197G0190, PH01001200G0450, PH01001202G0260, PH01001202G0360, PH01001206G0160, PH01001206G0420, PH01001206G0610, PH01001206G0640, PH01001208G0150, PH01001210G0070, PH01001212G0240, PH01001213G0550, PH01001214G0260, PH01001214G0300, PH01001214G0380, PH01001214G0450, PH01001215G0210,
PH01001215G0370, PH01001215G0380, PH01001215G0410, PH01001216G0290, PH01001218G0130, PH01001219G0410, PH01001222G0340, PH01001222G0410, PH01001224G0340, PH01001224G0510, PH01001224G0600, PH01001228G0360, PH01001229G0350, PH01001229G0460, PH01001231G0470, PH01001231G0510, PH01001232G0160, PH01001232G0250, PH01001232G0320, PH01001232G0330, PH01001233G0060, PH01001234G0300, PH01001234G0370, PH01001235G0120, PH01001235G0140,
PH01001235G0160, PH01001235G0180, PH01001237G0010, PH01001237G0070, PH01001238G0150, PH01001239G0230, PH01001239G0290, PH01001239G0580, PH01001240G0390, PH01001244G0310, PH01001246G0080, PH01001246G0200, PH01001246G0640, PH01001247G0380, PH01001250G0050, PH01001250G0550, PH01001253G0390, PH01001256G0210, PH01001258G0050, PH01001259G0160, PH01001260G0320, PH01001260G0430, PH01001261G0140, PH01001261G0230, PH01001261G0490,
PH01001262G0080, PH01001262G0210, PH01001262G0410, PH01001263G0090, PH01001267G0310, PH01001269G0190, PH01001269G0430, PH01001270G0140, PH01001271G0480, PH01001274G0260, PH01001274G0330, PH01001274G0540, PH01001278G0330, PH01001281G0070, PH01001281G0290, PH01001286G0190, PH01001287G0120, PH01001288G0100, PH01001289G0520, PH01001291G0360, PH01001292G0350, PH01001293G0250, PH01001294G0180, PH01001294G0220, PH01001294G0510,
PH01001295G0420, PH01001295G0520, PH01001296G0500, PH01001298G0150, PH01001300G0350, PH01001300G0390, PH01001300G0540, PH01001302G0480, PH01001305G0030, PH01001305G0130, PH01001305G0250, PH01001307G0280, PH01001307G0310, PH01001308G0070, PH01001308G0330, PH01001310G0250, PH01001311G0450, PH01001311G0510, PH01001317G0090, PH01001317G0220, PH01001318G0390, PH01001319G0020, PH01001319G0320, PH01001321G0350, PH01001326G0210,
PH01001326G0530, PH01001326G0560, PH01001327G0090, PH01001327G0480, PH01001328G0270, PH01001328G0600, PH01001328G0610, PH01001332G0120, PH01001333G0120, PH01001333G0160, PH01001333G0220, PH01001333G0360, PH01001337G0370, PH01001337G0430, PH01001338G0010, PH01001339G0220, PH01001342G0420, PH01001343G0230, PH01001343G0490, PH01001346G0370, PH01001351G0420, PH01001353G0030, PH01001353G0420, PH01001354G0290, PH01001355G0310,
PH01001355G0320, PH01001355G0430, PH01001357G0010, PH01001357G0040, PH01001357G0080, PH01001361G0010, PH01001363G0510, PH01001364G0210, PH01001364G0420, PH01001366G0330, PH01001366G0400, PH01001366G0480, PH01001367G0130, PH01001370G0090, PH01001370G0350, PH01001371G0320, PH01001371G0430, PH01001372G0290, PH01001375G0470, PH01001376G0250, PH01001377G0110, PH01001377G0120, PH01001377G0320, PH01001377G0330, PH01001379G0190,
PH01001379G0280, PH01001379G0400, PH01001382G0040, PH01001382G0370, PH01001382G0430, PH01001385G0300, PH01001385G0460, PH01001391G0160, PH01001391G0320, PH01001391G0440, PH01001392G0200, PH01001392G0440, PH01001395G0030, PH01001396G0290, PH01001398G0270, PH01001398G0360, PH01001400G0020, PH01001400G0110, PH01001405G0190, PH01001406G0410, PH01001407G0470, PH01001410G0220, PH01001411G0300, PH01001411G0310, PH01001412G0020,
PH01001415G0110, PH01001415G0290, PH01001416G0400, PH01001417G0030, PH01001425G0460, PH01001426G0070, PH01001428G0280, PH01001429G0040, PH01001435G0030, PH01001437G0090, PH01001437G0160, PH01001437G0340, PH01001437G0370, PH01001438G0420, PH01001440G0350, PH01001441G0030, PH01001441G0480, PH01001443G0400, PH01001445G0220, PH01001445G0350, PH01001446G0050, PH01001446G0540, PH01001447G0250, PH01001447G0440, PH01001448G0160,
PH01001450G0190, PH01001452G0160, PH01001453G0310, PH01001454G0120, PH01001455G0070, PH01001457G0010, PH01001458G0010, PH01001459G0310, PH01001461G0400, PH01001462G0130, PH01001463G0100, PH01001463G0130, PH01001463G0180, PH01001465G0060, PH01001466G0120, PH01001468G0080, PH01001470G0110, PH01001470G0150, PH01001472G0200, PH01001472G0290, PH01001473G0280, PH01001478G0020, PH01001478G0220, PH01001481G0030, PH01001483G0050,
PH01001484G0280, PH01001487G0280, PH01001487G0410, PH01001488G0320, PH01001489G0300, PH01001489G0370, PH01001490G0300, PH01001491G0060, PH01001493G0160, PH01001493G0340, PH01001495G0220, PH01001496G0260, PH01001496G0450, PH01001496G0470, PH01001498G0120, PH01001502G0010, PH01001502G0200, PH01001504G0150, PH01001504G0340, PH01001506G0200, PH01001508G0060, PH01001509G0200, PH01001510G0340, PH01001513G0020, PH01001513G0300,
PH01001514G0070, PH01001514G0210, PH01001515G0120, PH01001519G0020, PH01001519G0090, PH01001519G0150, PH01001519G0510, PH01001520G0190, PH01001521G0030, PH01001521G0430, PH01001525G0180, PH01001528G0230, PH01001529G0090, PH01001531G0200, PH01001532G0380, PH01001533G0340, PH01001537G0160, PH01001537G0340, PH01001537G0400, PH01001538G0330, PH01001539G0060, PH01001541G0340, PH01001543G0120, PH01001543G0150, PH01001543G0160,
PH01001544G0210, PH01001547G0180, PH01001556G0050, PH01001556G0100, PH01001556G0470, PH01001557G0320, PH01001558G0090, PH01001558G0210, PH01001559G0180, PH01001563G0310, PH01001565G0340, PH01001570G0270, PH01001571G0220, PH01001572G0220, PH01001573G0480, PH01001573G0550, PH01001574G0020, PH01001575G0320, PH01001577G0100, PH01001577G0230, PH01001578G0280, PH01001579G0230, PH01001579G0330, PH01001579G0460, PH01001580G0280,
PH01001580G0340, PH01001580G0430, PH01001584G0340, PH01001587G0250, PH01001590G0100, PH01001590G0290, PH01001592G0110, PH01001592G0390, PH01001596G0130, PH01001599G0330, PH01001600G0390, PH01001601G0310, PH01001601G0450, PH01001603G0100, PH01001603G0400, PH01001603G0450, PH01001604G0080, PH01001605G0020, PH01001605G0090, PH01001605G0310, PH01001608G0180, PH01001608G0220, PH01001608G0280, PH01001610G0110, PH01001617G0220,
PH01001619G0070, PH01001619G0110, PH01001619G0520, PH01001620G0080, PH01001620G0250, PH01001621G0360, PH01001622G0130, PH01001622G0200, PH01001624G0040, PH01001624G0310, PH01001625G0290, PH01001626G0490, PH01001629G0480, PH01001631G0530, PH01001634G0120, PH01001634G0360, PH01001634G0410, PH01001636G0120, PH01001636G0190, PH01001636G0530, PH01001637G0210, PH01001638G0130, PH01001641G0200, PH01001641G0280, PH01001643G0420,
PH01001647G0020, PH01001649G0250, PH01001650G0340, PH01001653G0200, PH01001655G0060, PH01001655G0100, PH01001655G0220, PH01001656G0300, PH01001658G0290, PH01001660G0260, PH01001662G0300, PH01001672G0220, PH01001672G0340, PH01001673G0110, PH01001674G0280, PH01001675G0090, PH01001675G0140, PH01001676G0070, PH01001676G0170, PH01001677G0420, PH01001678G0350, PH01001678G0370, PH01001681G0050, PH01001683G0210, PH01001684G0420,
PH01001686G0510, PH01001688G0180, PH01001688G0300, PH01001688G0310, PH01001688G0440, PH01001699G0440, PH01001703G0350, PH01001705G0320, PH01001705G0350, PH01001710G0310, PH01001713G0090, PH01001713G0140, PH01001713G0450, PH01001715G0080, PH01001720G0320, PH01001722G0270, PH01001723G0400, PH01001724G0210, PH01001725G0180, PH01001725G0370, PH01001727G0210, PH01001727G0300, PH01001729G0300, PH01001731G0280, PH01001737G0050,
PH01001737G0070, PH01001737G0120, PH01001737G0390, PH01001740G0210, PH01001740G0230, PH01001743G0120, PH01001743G0130, PH01001746G0130, PH01001747G0400, PH01001751G0210, PH01001756G0250, PH01001757G0260, PH01001757G0270, PH01001758G0360, PH01001759G0150, PH01001760G0220, PH01001761G0090, PH01001763G0380, PH01001766G0030, PH01001766G0150, PH01001769G0230, PH01001770G0010, PH01001773G0040, PH01001773G0140, PH01001779G0350,
PH01001782G0180, PH01001782G0440, PH01001783G0150, PH01001784G0070, PH01001784G0130, PH01001784G0250, PH01001784G0320, PH01001785G0100, PH01001785G0160, PH01001789G0300, PH01001793G0050, PH01001795G0410, PH01001796G0260, PH01001797G0410, PH01001797G0450, PH01001799G0020, PH01001799G0100, PH01001799G0110, PH01001800G0090, PH01001803G0260, PH01001804G0110, PH01001805G0440, PH01001806G0160, PH01001807G0330, PH01001809G0330

Regulon: PH01000182G0630 targets
